RNA biosynthesis > RNA polymerase II-dependent transcription > transcription elongation > PAF1C transcription initiation and elongation complex > component VIP5/RTF1
Medicago truncatula, MapMan bin assignment (PLAZA 5.0)

Identifier: 15.3.5.1.3
Parent bin: RNA biosynthesis > RNA polymerase II-dependent transcription > transcription elongation > PAF1C transcription initiation and elongation complex

Genes assigned to this bin (3):
- Medtr4g032885
- Medtr4g089070
- Medtr7g099060
